# Lysine biosynthesis - Berryella wangjianweii
KEGG pathway bwa00300
Organism: Berryella wangjianweii (Prokaryotes > Bacteria > Actinomycetota > Berryella)
The steps and any description are KEGG's general ones. This genome's genes are matched to them by orthology.
Class: Metabolism > Amino acid metabolism

[Lysine biosynthesis, DAP dehydrogenase pathway, aspartate => lysine (module M00526, complete in this genome)]
1. L-Aspartate => 4-Phospho-L-aspartate. ATP + L-Aspartate <=> ADP + 4-Phospho-L-aspartate (R00480, EC 2.7.2.4). Catalysed by aspartate kinase: HLV38_03705.
2. 4-Phospho-L-aspartate => L-Aspartate 4-semialdehyde. L-Aspartate 4-semialdehyde + Orthophosphate + NADP+ <=> 4-Phospho-L-aspartate + NADPH + H+ (R02291, EC 1.2.1.11). Catalysed by aspartate-semialdehyde dehydrogenase: HLV38_03700.
3. L-Aspartate 4-semialdehyde => (2S,4S)-4-Hydroxy-2,3,4,5-tetrahydrodipicolinate. L-Aspartate 4-semialdehyde + Pyruvate <=> (2S,4S)-4-Hydroxy-2,3,4,5-tetrahydrodipicolinate + H2O (R10147, EC 4.3.3.7). Catalysed by 4-hydroxy-tetrahydrodipicolinate synthase: dapA (HLV38_01730), HLV38_07110.
4. (2S,4S)-4-Hydroxy-2,3,4,5-tetrahydrodipicolinate => 2,3,4,5-Tetrahydrodipicolinate. 2,3,4,5-Tetrahydrodipicolinate + NAD+ + H2O <=> (2S,4S)-4-Hydroxy-2,3,4,5-tetrahydrodipicolinate + NADH + H+ (R04198, EC 1.17.1.8). Catalysed by 4-hydroxy-tetrahydrodipicolinate reductase: HLV38_01735. Alternatively: 2,3,4,5-Tetrahydrodipicolinate + NADP+ + H2O <=> (2S,4S)-4-Hydroxy-2,3,4,5-tetrahydrodipicolinate + NADPH + H+ (R04199, EC 1.17.1.8). Catalysed by 4-hydroxy-tetrahydrodipicolinate reductase: HLV38_01735.
5. 2,3,4,5-Tetrahydrodipicolinate => L-2-Amino-6-oxoheptanedioate. L-2-Amino-6-oxoheptanedioate <=> 2,3,4,5-Tetrahydrodipicolinate + H2O (R04336). Non-enzymatic.
6. L-2-Amino-6-oxoheptanedioate <=> meso-2,6-Diaminoheptanedioate. meso-2,6-Diaminoheptanedioate + NADP+ + H2O <=> L-2-Amino-6-oxoheptanedioate + Ammonia + NADPH + H+ (R02755, EC 1.4.1.16). Catalysed by diaminopimelate dehydrogenase: HLV38_00955.
7. meso-2,6-Diaminoheptanedioate => L-Lysine. meso-2,6-Diaminoheptanedioate <=> L-Lysine + CO2 (R00451, EC 4.1.1.20). Catalysed by diaminopimelate decarboxylase: lysA (HLV38_05685).

[Lysine biosynthesis, succinyl-DAP pathway, aspartate => lysine (module M00016, partly present)]
1. L-Aspartate => 4-Phospho-L-aspartate. Reaction R00480 (HLV38_03705), as in step 1 of module M00526.
2. 4-Phospho-L-aspartate => L-Aspartate 4-semialdehyde. Reaction R02291 (HLV38_03700), as in step 2 of module M00526.
3. L-Aspartate 4-semialdehyde => (2S,4S)-4-Hydroxy-2,3,4,5-tetrahydrodipicolinate. Reaction R10147 (dapA, HLV38_07110), as in step 3 of module M00526.
4. (2S,4S)-4-Hydroxy-2,3,4,5-tetrahydrodipicolinate => 2,3,4,5-Tetrahydrodipicolinate. Reaction R04198 (HLV38_01735), as in step 4 of module M00526. Alternatively: Reaction R04199 (HLV38_01735), as in step 4 of module M00526.
5. 2,3,4,5-Tetrahydrodipicolinate => N-Succinyl-2-L-amino-6-oxoheptanedioate. Reaction R04365. No gene is listed for this step.
6. N-Succinyl-2-L-amino-6-oxoheptanedioate <=> N-Succinyl-LL-2,6-diaminoheptanedioate. N-Succinyl-LL-2,6-diaminoheptanedioate + 2-Oxoglutarate <=> N-Succinyl-2-L-amino-6-oxoheptanedioate + L-Glutamate (R04475, EC 2.6.1.17). Catalysed by acetylornithine/N-succinyldiaminopimelate aminotransferase: HLV38_06000.
7. N-Succinyl-LL-2,6-diaminoheptanedioate => LL-2,6-Diaminoheptanedioate. N-Succinyl-LL-2,6-diaminoheptanedioate + H2O <=> Succinate + LL-2,6-Diaminoheptanedioate (R02734, EC 3.5.1.18). Catalysed by succinyl-diaminopimelate desuccinylase: HLV38_04480.
8. LL-2,6-Diaminoheptanedioate <=> meso-2,6-Diaminoheptanedioate. Reaction R02735. No gene is listed for this step.
9. meso-2,6-Diaminoheptanedioate => L-Lysine. Reaction R00451 (lysA), as in step 7 of module M00526.

[Further reactions]
* 2-Oxoadipate <=> L-2-Aminoadipate. L-2-Aminoadipate + 2-Oxoglutarate <=> 2-Oxoadipate + L-Glutamate (R01939, EC 2.6.1.39). Catalysed by 2-aminoadipate transaminase: HLV38_04535.
* meso-2,6-Diaminoheptanedioate => UDP-N-acetylmuramoyl-L-alanyl-gamma-D-glutamyl-meso-2,6-diaminopimelate. ATP + UDP-N-acetylmuramoyl-L-alanyl-D-glutamate + meso-2,6-Diaminoheptanedioate <=> ADP + Orthophosphate + UDP-N-acetylmuramoyl-L-alanyl-gamma-D-glutamyl-meso-2,6-diaminopimelate (R02788, EC 6.3.2.13). Catalysed by UDP-N-acetylmuramoyl-L-alanyl-D-glutamate--2,6-diaminopimelate ligase: HLV38_07275.
* UDP-N-acetylmuramoyl-L-alanyl-gamma-D-glutamyl-meso-2,6-diaminopimelate => UDP-N-acetylmuramoyl-L-alanyl-D-glutamyl-6-carboxy-L-lysyl-D-alanyl-D-alanine. ATP + UDP-N-acetylmuramoyl-L-alanyl-gamma-D-glutamyl-meso-2,6-diaminopimelate + D-Alanyl-D-alanine <=> ADP + Orthophosphate + UDP-N-acetylmuramoyl-L-alanyl-D-glutamyl-6-carboxy-L-lysyl-D-alanyl-D-alanine (R04617, EC 6.3.2.10). Catalysed by UDP-N-acetylmuramoyl-tripeptide--D-alanyl-D-alanine ligase: HLV38_07280.
* L-Homoserine <=> L-Aspartate 4-semialdehyde. L-Homoserine + NAD+ <=> L-Aspartate 4-semialdehyde + NADH + H+ (R01773, EC 1.1.1.3). Catalysed by homoserine dehydrogenase: HLV38_05690.
* L-Homoserine <=> L-Aspartate 4-semialdehyde. L-Homoserine + NADP+ <=> L-Aspartate 4-semialdehyde + NADPH + H+ (R01775, EC 1.1.1.3). Catalysed by homoserine dehydrogenase: HLV38_05690.

[Modules complete in this genome]
* Lysine biosynthesis, DAP dehydrogenase pathway, aspartate => lysine (M00526)
